Organism: Bucco capensis. Proteins placed by automatic annotation (unreviewed entries).

Sub-pathway: S-adenosyl-L-methionine from L-methionine
Step 1 of 1: methionine adenosyltransferase (EC 2.5.1.6). Genes: Mat2a (BUCCAP_R06270, A0A7K9HVY4), Mat1a (BUCCAP_R05533, A0A7K9I2T5)
  L-methionine + ATP + H2O = S-adenosyl-L-methionine + phosphate + diphosphate [RHEA:21080]

Not placed at a step:
Other members. Genes: Mat2b (BUCCAP_R12874, A0A7K9HHP0)

Pathway: S-adenosyl-L-methionine biosynthesis (amino-acid biosynthesis) in Bucco capensis.
